Glycerophospholipid metabolism in Pontibacillus yanchengensis Y32

Class: Membrane lipid metabolism. Proteins placed by automatic annotation (unreviewed entries).

Member: glycerol-3-phosphate dehydrogenase [NAD(P)(+)] (EC 1.1.1.94); glycerol-3-phosphate dehydrogenase (NAD(+)) (EC 1.1.1.8). Genes: gpsA (N782_07745, A0A0A2TFX3)
  sn-glycerol 3-phosphate + NAD(+) = dihydroxyacetone phosphate + NADH + H(+) [RHEA:11092]
  sn-glycerol 3-phosphate + NADP(+) = dihydroxyacetone phosphate + NADPH + H(+) [RHEA:11096]
Member: heptaprenylglyceryl phosphate synthase (EC 2.5.1.n9). Genes: pcrB (N782_12840, A0A0A2TZ10)
  sn-glycerol 1-phosphate + all-trans-heptaprenyl diphosphate = 3-heptaprenyl-sn-glycero-1-phosphate + diphosphate [RHEA:33495]
